A KEGG organism pathway
Organism: Eptesicus fuscus (big brown bat) (Eukaryotes > Animals > Mammals > Chiroptera)
Genes are placed on KEGG's reference pathway by orthology. The organism may not use every step.

Reaction sequence 1
(1) trans,trans-Farnesyl diphosphate => Presqualene diphosphate. 2 trans,trans-Farnesyl diphosphate <=> Diphosphate + Presqualene diphosphate (R00702, EC 2.5.1.21). Catalysed by farnesyl-diphosphate farnesyltransferase: FDFT1 (103294359).
(2) Presqualene diphosphate => Squalene. Presqualene diphosphate + NADPH + H+ <=> Diphosphate + Squalene + NADP+ (R02872, EC 2.5.1.21). Catalysed by farnesyl-diphosphate farnesyltransferase: FDFT1.
(3) Squalene => (S)-2,3-Epoxysqualene. Squalene + Oxygen + [Reduced NADPH---hemoprotein reductase] <=> (S)-2,3-Epoxysqualene + [Oxidized NADPH---hemoprotein reductase] + H2O (R02874, EC 1.14.14.17). Catalysed by squalene monooxygenase: SQLE (103287586).
(4) (S)-2,3-Epoxysqualene <=> Lanosterol (R03199, EC 5.4.99.7). Catalysed by lanosterol synthase: LSS (103289763).
(5) Lanosterol => 4,4-Dimethyl-5alpha-cholesta-8,14,24-trien-3beta-ol. Lanosterol + 3 [Reduced NADPH---hemoprotein reductase] + 3 Oxygen <=> 4,4-Dimethyl-5alpha-cholesta-8,14,24-trien-3beta-ol + Formate + 3 [Oxidized NADPH---hemoprotein reductase] + 4 H2O (R05640, EC 1.14.14.154). Catalysed by sterol 14alpha-demethylase: 103292937.
(6) 4,4-Dimethyl-5alpha-cholesta-8,14,24-trien-3beta-ol => 14-Demethyllanosterol. 14-Demethyllanosterol + NADP+ <=> 4,4-Dimethyl-5alpha-cholesta-8,14,24-trien-3beta-ol + NADPH + H+ (R05639, EC 1.3.1.70). Catalysed by Delta14-sterol reductase: TM7SF2 (103302072); Delta14-sterol reductase (lamin-B receptor): LBR (103293450).
(7) 14-Demethyllanosterol => 4alpha-Methylzymosterol-4-carboxylate. 14-Demethyllanosterol + 6 Ferrocytochrome b5 + 3 Oxygen + 6 H+ <=> 4alpha-Methylzymosterol-4-carboxylate + 6 Ferricytochrome b5 + 4 H2O (R07509, EC 1.14.18.9). Catalysed by methylsterol monooxygenase: MSMO1 (103288556).
(8) 4alpha-Methylzymosterol-4-carboxylate => 3-Keto-4-methylzymosterol. 4alpha-Methylzymosterol-4-carboxylate + NADP+ <=> 3-Keto-4-methylzymosterol + NADPH + H+ + CO2 (R07494, EC 1.1.1.170). Catalysed by sterol-4alpha-carboxylate 3-dehydrogenase (decarboxylating): NSDHL (103303952).
(9) 3-Keto-4-methylzymosterol => 4alpha-Methylzymosterol. 3-Keto-4-methylzymosterol + NADPH + H+ <=> 4alpha-Methylzymosterol + NADP+ (R07495, EC 1.1.1.270). Catalysed by 17beta-estradiol 17-dehydrogenase / 3beta-hydroxysteroid 3-dehydrogenase: HSD17B7 (103296492).
(10) 4alpha-Methylzymosterol => 4alpha-Carboxy-5alpha-cholesta-8,24-dien-3beta-ol. 4alpha-Methylzymosterol + 6 Ferrocytochrome b5 + 3 Oxygen + 6 H+ <=> 4alpha-Carboxy-5alpha-cholesta-8,24-dien-3beta-ol + 6 Ferricytochrome b5 + 4 H2O (R12403, EC 1.14.18.9). Catalysed by methylsterol monooxygenase: MSMO1.
(11) 4alpha-Carboxy-5alpha-cholesta-8,24-dien-3beta-ol => Zymosterone. 4alpha-Carboxy-5alpha-cholesta-8,24-dien-3beta-ol + NADP+ <=> Zymosterone + NADPH + H+ + CO2 (R12404, EC 1.1.1.170). Catalysed by sterol-4alpha-carboxylate 3-dehydrogenase (decarboxylating): NSDHL.
(12) Zymosterone => Zymosterol. Zymosterone + NADPH + H+ <=> Zymosterol + NADP+ (R12405, EC 1.1.1.270). Catalysed by 17beta-estradiol 17-dehydrogenase / 3beta-hydroxysteroid 3-dehydrogenase: HSD17B7.
(13) Zymosterol <=> 5alpha-Cholest-8-en-3beta-ol. Zymosterol + NADPH + H+ <=> 5alpha-Cholest-8-en-3beta-ol + NADP+ (R07498, EC 1.3.1.72). Catalysed by Delta24-sterol reductase: DHCR24 (103283987).
(14) 5alpha-Cholest-8-en-3beta-ol => Lathosterol. Lathosterol <=> 5alpha-Cholest-8-en-3beta-ol (R03353, EC 5.3.3.5). Catalysed by cholestenol Delta-isomerase: EBP (103301281).
(15) Lathosterol => 7-Dehydrocholesterol. Lathosterol + 2 Ferrocytochrome b5 + Oxygen + 2 H+ <=> 7-Dehydrocholesterol + 2 Ferricytochrome b5 + 2 H2O (R07215, EC 1.14.19.20). Catalysed by Delta7-sterol 5-desaturase: SC5D (103304079).
(16) 7-Dehydrocholesterol => Cholesterol. Cholesterol + NAD+ <=> 7-Dehydrocholesterol + NADH + H+ (R01451, EC 1.3.1.21). Catalysed by 7-dehydrocholesterol reductase: DHCR7 (103304069). Alternatively: Cholesterol + NADP+ <=> 7-Dehydrocholesterol + NADPH + H+ (R01456, EC 1.3.1.21). Catalysed by 7-dehydrocholesterol reductase: DHCR7.

Reaction sequence 2
(1) 7-Dehydrocholesterol => Vitamin D3. 7-Dehydrocholesterol + hn <=> Vitamin D3 (R03311). Non-enzymatic.
(2) Vitamin D3 => Calcidiol. Calcidiol + [Oxidized NADPH---hemoprotein reductase] + H2O <=> Vitamin D3 + [Reduced NADPH---hemoprotein reductase] + Oxygen (R03611, EC 1.14.14.24). Catalysed by vitamin D 25-hydroxylase: 103294602.
(3) Calcidiol => Calcitriol. Calcidiol + 2 Reduced adrenal ferredoxin + 2 H+ + Oxygen <=> Calcitriol + Oxidized adrenal ferredoxin + H2O (R03610, EC 1.14.15.18). Catalysed by calcidiol 1-monooxygenase (25-hydroxyvitamin D3 1alpha-hydroxylase): 103292480.

Further reactions
* Obtusifoliol => 4alpha-Methyl-5alpha-ergosta-8,14,24(28)-trien-3beta-ol. Obtusifoliol + 3 [Reduced NADPH---hemoprotein reductase] + 3 Oxygen <=> 4alpha-Methyl-5alpha-ergosta-8,14,24(28)-trien-3beta-ol + Formate + 3 [Oxidized NADPH---hemoprotein reductase] + 4 H2O (R05731, EC 1.14.14.154). Catalysed by sterol 14alpha-demethylase: 103292937.
* 4alpha-Methyl-5alpha-ergosta-8,14,24(28)-trien-3beta-ol => 4alpha-Methylfecosterol. 4alpha-Methyl-5alpha-ergosta-8,14,24(28)-trien-3beta-ol + NADPH + H+ <=> 4alpha-Methylfecosterol + NADP+ (R07483, EC 1.3.1.70). Catalysed by Delta14-sterol reductase: TM7SF2.
* 4alpha-Methylfecosterol <=> 24-Methylenelophenol (R07484, EC 5.3.3.5). Catalysed by cholestenol Delta-isomerase: EBP.
* Delta7-Avenasterol => 5-Dehydroavenasterol. Delta7-Avenasterol + 2 Ferrocytochrome b5 + Oxygen + 2 H+ <=> 5-Dehydroavenasterol + 2 Ferricytochrome b5 + 2 H2O (R07486, EC 1.14.19.20). Catalysed by Delta7-sterol 5-desaturase: SC5D.
* 5-Dehydroavenasterol <=> Isofucosterol (R07487, EC 1.3.1.21). Catalysed by 7-dehydrocholesterol reductase: DHCR7.
* Isofucosterol => beta-Sitosterol. Isofucosterol + NADPH + H+ <=> beta-Sitosterol + NADP+ (R07488, EC 1.3.1.-). Catalysed by Delta24-sterol reductase: DHCR24.
* Episterol => 5-Dehydroepisterol. Episterol + 2 Ferrocytochrome b5 + Oxygen + 2 H+ <=> 5-Dehydroepisterol + 2 Ferricytochrome b5 + 2 H2O (R07491, EC 1.14.19.20). Catalysed by Delta7-sterol 5-desaturase: SC5D.
* 5-Dehydroepisterol <=> 24-Methylenecholesterol (R07492, EC 1.3.1.21). Catalysed by 7-dehydrocholesterol reductase: DHCR7.
* 24-Methylenecholesterol => Campesterol. 24-Methylenecholesterol + NADPH + H+ <=> Campesterol + NADP+ (R07493, EC 1.3.1.-). Catalysed by Delta24-sterol reductase: DHCR24.
* Episterol => 5,7,24(28)-Ergostatrienol. Episterol + 2 Ferrocytochrome b5 + Oxygen + 2 H+ <=> 5,7,24(28)-Ergostatrienol + 2 Ferricytochrome b5 + 2 H2O (R07505). Catalysed by Delta7-sterol 5-desaturase: SC5D.
* 24-Methylenecholesterol => 24-epi-Campesterol. 24-Methylenecholesterol + NADPH + H+ <=> 24-epi-Campesterol + NADP+ (R11096, EC 1.3.1.-). Catalysed by Delta24-sterol reductase: DHCR24.
* Lanosterol <=> 24,25-Dihydrolanosterol. Lanosterol + NADPH + H+ <=> 24,25-Dihydrolanosterol + NADP+ (R03689, EC 1.3.1.72). Catalysed by Delta24-sterol reductase: DHCR24.
* Lanosterol => 4,4-Dimethyl-5alpha-cholesta-8,14,24-trien-3beta-ol. Lanosterol + 6 Reduced ferredoxin + 6 H+ + 3 Oxygen <=> 4,4-Dimethyl-5alpha-cholesta-8,14,24-trien-3beta-ol + Formate + 6 Oxidized ferredoxin + 4 H2O (R12323, EC 1.14.15.36). Catalysed by sterol 14alpha-demethylase: 103292937.
* 14-Demethyllanosterol <=> 4,4-Dimethyl-5alpha-cholesta-8-en-3beta-ol. 14-Demethyllanosterol + NADPH + H+ <=> 4,4-Dimethyl-5alpha-cholesta-8-en-3beta-ol + NADP+ (R07499, EC 1.3.1.72). Catalysed by Delta24-sterol reductase: DHCR24.
* Zymosterol <=> 5alpha-Cholesta-7,24-dien-3beta-ol (R04804, EC 5.3.3.5). Catalysed by cholestenol Delta-isomerase: EBP.
* 7-Dehydrodesmosterol <=> 7-Dehydrocholesterol. 7-Dehydrodesmosterol + NADPH + H+ <=> 7-Dehydrocholesterol + NADP+ (R07507, EC 1.3.1.72). Catalysed by Delta24-sterol reductase: DHCR24.
* Lathosterol <=> 5alpha-Cholesta-7,24-dien-3beta-ol. Lathosterol + NADP+ <=> 5alpha-Cholesta-7,24-dien-3beta-ol + NADPH + H+ (R05703, EC 1.3.1.72). Catalysed by Delta24-sterol reductase: DHCR24.
* Cholesterol <=> Desmosterol. Cholesterol + NADP+ <=> Desmosterol + H+ + NADPH (R01457, EC 1.3.1.72). Catalysed by Delta24-sterol reductase: DHCR24.
* Cholesterol <=> Cholesterol ester. Acyl-CoA + Cholesterol <=> CoA + Cholesterol ester (R01461, EC 2.3.1.26). Catalysed by sterol O-acyltransferase: SOAT2 (103285336), SOAT1 (103290107).
* Cholesterol ester => Cholesterol. Cholesterol ester + H2O <=> Cholesterol + Fatty acid (R01462, EC 3.1.1.13). Catalysed by lysosomal acid lipase/cholesteryl ester hydrolase: LIPA (103296386); bile salt-stimulated lipase: 103296156, 129151600, 129151601, 129151602, 129151603.
* Calcidiol => Secalciferol. Calcidiol + 2 Reduced adrenal ferredoxin + 2 H+ + Oxygen <=> Secalciferol + 2 Oxidized adrenal ferredoxin + H2O (R09516, EC 1.14.15.16). Catalysed by vitamin D3 24-hydroxylase: 103285757.
* Calcitriol => Calcitetrol. Calcitriol + 2 Reduced adrenal ferredoxin + 2 H+ + Oxygen <=> Calcitetrol + 2 Oxidized adrenal ferredoxin + H2O (R09515, EC 1.14.15.16). Catalysed by vitamin D3 24-hydroxylase: 103285757.

Compounds on the reference map, across all species
Cholesterol; trans,trans-Farnesyl diphosphate; Squalene; (S)-2,3-Epoxysqualene; 7-Dehydrocholesterol; Lathosterol; Calcidiol; Calcitriol; Ergosterol; Lanosterol; beta-Sitosterol; Campesterol; Desmosterol; Cycloartenol; Obtusifoliol; Cycloeucalenol; Cholesterol ester; Presqualene diphosphate; 5alpha-Cholest-8-en-3beta-ol; Fecosterol; 4alpha-Methylzymosterol; 7-Dehydrodesmosterol; 14-Demethyllanosterol; 24,25-Dihydrolanosterol; Zymosterol; 5alpha-Cholesta-7,24-dien-3beta-ol; Ergosta-5,7,22,24(28)-tetraen-3beta-ol; Vitamin D2; Stigmasterol; Vitamin D3; Secalciferol; Brassicasterol; Isofucosterol; 24-Methylidenecycloartanol; 4,4-Dimethyl-5alpha-cholesta-8,14,24-trien-3beta-ol; 4alpha-Methyl-5alpha-ergosta-8,14,24(28)-trien-3beta-ol; 24-Methylenelophenol; 24-Ethylidenelophenol; 4alpha-Methylfecosterol; Episterol; 5-Dehydroepisterol; 24-Methylenecholesterol; Delta7-Avenasterol; 5-Dehydroavenasterol; 4alpha-Methylzymosterol-4-carboxylate; 3-Keto-4-methylzymosterol; 4,4-Dimethyl-5alpha-cholesta-8-en-3beta-ol; Calcitetrol; 24-epi-Campesterol; 4alpha-Carboxy-5alpha-cholesta-8,24-dien-3beta-ol; 3beta-Hydroxy-4beta,14alpha-dimethyl-9beta,19-cyclo-5alpha-ergost-24(24(1))-en-4alpha-carboxylate; 3beta-Hydroxyergosta-7,24(24(1))-dien-4alpha-carboxylate; 4alpha-Carboxy-stigmasta-7,24(24(1))-dien-3beta-ol; Cycloeucalenone; Episterone; Avenastenone; Zymosterone

Name of this pathway: Steroid biosynthesis - Eptesicus fuscus (big brown bat)
KEGG pathway efus00100
Class: Metabolism > Lipid metabolism

Modules complete in this genome
* Cholecalciferol biosynthesis (M00103)
* Cholesterol biosynthesis, FPP => cholesterol (M00101)

Related pathways
* Primary bile acid biosynthesis; Steroid hormone biosynthesis; Terpenoid backbone biosynthesis
